# mRNA surveillance pathway - Clavelina lepadiformis (light-bulb sea squirt)
KEGG pathway clep03015
Organism: Clavelina lepadiformis (light-bulb sea squirt) (Eukaryotes > Animals > other Chordates > Tunicates)
Projected from a reference pathway through KEGG orthologs, so not all of it need apply to this organism.
Only part of this genome's gene assignments is listed here.
Class: Genetic Information Processing > Translation

## Interactions and regulation (reference wiring, genes placed by orthology)
  Key: -> activation, -| inhibition, => induced expression, =| repressed expression, --- binding, -+- dissociation, ..> indirect effect, -/- lost interaction, ... state change.
  143453556 [NCBP1] --- 143449906 [NCBP2]; 143447366 [UPF1]
  143449154 [NUDT21] --- 143452067 [CPSF6_7]
  the complex of 143461016 [CPSF3] + 143461884 [CPSF2] + 143452520 [CPSF4] --- the complex of 143449972 [PFS2] + 143470041 [WDR82] + 143450876 [SSU72]
  143459865 [NXF] --- 143469637 [NXT1_2]
  143461960 [SYMPK] --- the complex of 143449691 [CSTF1] + 143471023 [CSTF2] + 143464169 [CSTF3]
  143445525 [MSI] --- 143450762 [PABPC]
  143451406 [ETF1] --- the complex of 143447366 [UPF1] + 143445187 [UPF2]
  the complex of 143447366 [UPF1] + 143445187 [UPF2] --- 143462564 [ERF3]
  143462564 [ERF3] --- 143450762 [PABPC]
  143452836 [SMG1] --- 143466106 [PPP2R1] group (143466106 [PPP2R1], 143459432 [PPP2R2], 143452873 [PPP2R3], 143445825 [PPP2R5]); 143468832 [SMG7]
  143452836 [SMG1] -> 143447366 [UPF1] (phosphorylation, binding/association)
  143468832 [SMG7] --- 143445339 [SMG5]; 143447366 [UPF1]
  143445339 [SMG5] --- 143447366 [UPF1]
  143466106 [PPP2R1] group --- 143445339 [SMG5]; 143461659 [SMG6]
  143461659 [SMG6] --- 143447366 [UPF1]

## Genes
  143451718: mRNA (guanine-N7-)-methyltransferase [K00565; EC 2.1.1.56]
  143451406: peptide chain release factor subunit 1 [K03265]
  143462564: peptide chain release factor subunit 3 [K03267]
  143466106: serine/threonine-protein phosphatase 2A regulatory subunit A [K03456]
  143459432: serine/threonine-protein phosphatase 2A regulatory subunit B [K04354]
  143461960: symplekin [K06100]
  143452836: serine/threonine-protein kinase SMG1 [K08873; EC 2.7.11.1]
  143461659: protein SMG6 [K11124; EC 3.1.-.-]
  143445339: protein SMG5 [K11125]
  143452873: serine/threonine-protein phosphatase 2A regulatory subunit B'' [K11583]
  143445825: serine/threonine-protein phosphatase 2A 56 kDa regulatory subunit gamma isoform-like [K11584]
  143449299: ATP-dependent RNA helicase UAP56/SUB2 [K12812; EC 5.6.2.7]
  143460358: RNA-binding protein 8A [K12876]
  143459316: protein mago nashi [K12877]
  143445944: THO complex subunit 4 [K12881]
  143453556: nuclear cap-binding protein subunit 1 [K12882]
  143449906: nuclear cap-binding protein subunit 2 [K12883]
  143446822: ATP-dependent RNA helicase [K13025; EC 5.6.2.7]
  143450762: polyadenylate-binding protein [K13126]
  143464448: mRNA-capping enzyme [K13917; EC 2.7.7.50, 3.6.1.74]
  143459865: nuclear RNA export factor [K14284]
  143469637: NTF2-related export protein 1/2 [K14285]
  143451310: partner of Y14 and mago [K14294]
  143464947: histone deacetylase complex subunit SAP18 [K14324]
  143447366: regulator of nonsense transcripts 1 [K14326; EC 5.6.2.5, 5.6.2.3]
  143445187: regulator of nonsense transcripts 2 [K14327]
  143461715: poly(A) polymerase [K14376; EC 2.7.7.19]
  143452086: polyadenylate-binding protein 2 [K14396]
  143449154: cleavage and polyadenylation specificity factor subunit 5 [K14397]
  143452067: cleavage and polyadenylation specificity factor subunit 6/7 [K14398]
  143463239: polyribonucleotide 5'-hydroxyl-kinase [K14399; EC 2.7.1.78]
  143461884: cleavage and polyadenylation specificity factor subunit 2 [K14402]
  143461016: cleavage and polyadenylation specificity factor subunit 3 [K14403; EC 3.1.27.-]
  143452520: cleavage and polyadenylation specificity factor subunit 4 [K14404]
  143449691: cleavage stimulation factor subunit 1 [K14406]
  143471023: cleavage stimulation factor subunit 2 [K14407]
  143464169: cleavage stimulation factor subunit 3 [K14408]
  143468832: protein SMG7 [K14409]
  143445525: uncharacterized protein LOC143445525 isoform X1 [K14411]
  143448868: elongation factor 1 alpha-like protein [K14416]
  143470041: COMPASS component SWD2 [K14962]
  143449972: polyadenylation factor subunit 2 [K15542]
  143450876: RNA polymerase II subunit A C-terminal domain phosphatase SSU72 [K15544; EC 3.1.3.16]
  143449608: ATP-dependent RNA helicase DDX19/DBP5 [K18655; EC 5.6.2.7]
  143449638: nucleoporin GLE1 [K18723]
  143459352: TAR DNA-binding protein 43 [K23600]
